Isopentenyl diphosphate biosynthesis via DXP pathway in Algimonas arctica

Class: Isoprenoid biosynthesis. Proteins placed by automatic annotation (unreviewed entries).

Sub-pathway: isopentenyl diphosphate from 1-deoxy-D-xylulose 5-phosphate
Step 1 of 6: 1-deoxy-D-xylulose-5-phosphate reductoisomerase (EC 1.1.1.267). Genes: dxr (GCM10009069_12230, A0A8J3G1X8)
  2-C-methyl-D-erythritol 4-phosphate + NADP(+) = 1-deoxy-D-xylulose 5-phosphate + NADPH + H(+) [RHEA:13717]
Step 3 of 6: 4-(cytidine 5'-diphospho)-2-C-methyl-D-erythritol kinase (EC 2.7.1.148). Genes: ispE (GCM10009069_01760, A0A8J3G115)
  4-CDP-2-C-methyl-D-erythritol + ATP = 4-CDP-2-C-methyl-D-erythritol 2-phosphate + ADP + H(+) [RHEA:18437]
Step 4 of 6: 2-C-methyl-D-erythritol 2,4-cyclodiphosphate synthase (EC 4.6.1.12); 2-C-methyl-D-erythritol 4-phosphate cytidylyltransferase (EC 2.7.7.60). Genes: ispDF (GCM10009069_01040, A0A8J3FZI2)
  4-CDP-2-C-methyl-D-erythritol 2-phosphate = 2-C-methyl-D-erythritol 2,4-cyclic diphosphate + CMP [RHEA:23864]
  2-C-methyl-D-erythritol 4-phosphate + CTP + H(+) = 4-CDP-2-C-methyl-D-erythritol + diphosphate [RHEA:13429]
Step 5 of 6: (E)-4-hydroxy-3-methylbut-2-enyl-diphosphate synthase (flavodoxin) (EC 1.17.7.3). Genes: ispG (GCM10009069_18940, A0A8J3CQE5)
  (2E)-4-hydroxy-3-methylbut-2-enyl diphosphate + oxidized [flavodoxin] + H2O + 2 H(+) = 2-C-methyl-D-erythritol 2,4-cyclic diphosphate + reduced [flavodoxin] [RHEA:43604]
Step 6 of 6: 4-hydroxy-3-methylbut-2-enyl diphosphate reductase (EC 1.17.7.4). Genes: ispH (GCM10009069_21670, A0A8J3CT07)
  dimethylallyl diphosphate + 2 oxidized [2Fe-2S]-[ferredoxin] + H2O = (2E)-4-hydroxy-3-methylbut-2-enyl diphosphate + 2 reduced [2Fe-2S]-[ferredoxin] + 2 H(+) [RHEA:24825]
  isopentenyl diphosphate + 2 oxidized [2Fe-2S]-[ferredoxin] + H2O = (2E)-4-hydroxy-3-methylbut-2-enyl diphosphate + 2 reduced [2Fe-2S]-[ferredoxin] + 2 H(+) [RHEA:24488]
